F775_52636 targets (part 1 of 2)
Aegilops tauschii, PlantRegMap

Method: promoter scan with the factor's binding motif, no further support

Genes with the motif in their promoter (3505):
F775_24931 F775_10473 F775_08554 F775_00409 F775_19989 F775_10969 F775_26181 F775_09414 F775_06677 F775_08952 F775_22975 F775_01319 F775_17157 F775_06283 F775_14122 F775_05929 F775_13669 F775_14861 F775_10625 F775_08153 F775_17720 F775_21933 F775_04685 F775_32062 F775_07261
F775_20568 F775_01764 F775_27639 F775_10941 EPlATAG00000003017 F775_32923 F775_29039 F775_21073 F775_21930 F775_22245 F775_05091 F775_08332 F775_07502 F775_21733 F775_08531 F775_22318 F775_43467 F775_14120 F775_28261 F775_00437 F775_07561 F775_29112 F775_18393 F775_02577 F775_05285
F775_13441 F775_30760 F775_32730 F775_00822 F775_25093 F775_29121 F775_21108 F775_03742 F775_08577 F775_03020 F775_28789 F775_26139 F775_32709 F775_15778 F775_26320 F775_13307 F775_23828 F775_11965 F775_06983 F775_09848 F775_23559 F775_33139 F775_26645 F775_28927 F775_17451
F775_05568 F775_03204 F775_28802 F775_20384 F775_26066 F775_24577 F775_31832 F775_26279 F775_12992 F775_17740 F775_44055 F775_01349 F775_01630 F775_26183 F775_23789 F775_26591 F775_09638 F775_29842 F775_09808 F775_00463 F775_05801 F775_14111 F775_33146 F775_01095 F775_26750
F775_33049 F775_07175 F775_43189 F775_17118 F775_17890 F775_28891 F775_52368 F775_21017 F775_08022 F775_24242 F775_19832 F775_15690 F775_16959 F775_16105 F775_09509 F775_30817 F775_29216 F775_09943 EPlATAG00000000056 F775_07455 F775_02174 F775_07031 F775_21638 F775_07142 F775_17655
F775_14842 F775_03804 F775_09791 F775_31629 F775_06217 F775_10091 F775_14775 F775_31189 F775_00026 F775_12853 F775_09770 F775_19529 F775_24078 F775_33079 EPlATAG00000003012 F775_07742 F775_18877 F775_13100 F775_22517 F775_05616 F775_29899 F775_19019 F775_05068 F775_01937 F775_14465
F775_16958 F775_17348 F775_42904 F775_28132 F775_14574 F775_43228 F775_21150 F775_02520 F775_17051 F775_07692 F775_43527 F775_22243 F775_06262 F775_08652 F775_29758 F775_26151 F775_20364 F775_02592 F775_05722 F775_18708 F775_25859 F775_18062 F775_04422 F775_28340 F775_21988
F775_26950 F775_22942 F775_15067 F775_29689 F775_27296 F775_18614 F775_21447 F775_18590 F775_27593 F775_11892 F775_10118 F775_30198 F775_28980 F775_26531 F775_09681 F775_01008 EPlATAG00000000267 F775_03152 F775_28855 F775_28180 F775_33150 F775_24100 F775_06721 F775_09564 F775_26120
F775_05592 F775_27870 F775_29649 F775_15216 F775_14988 F775_04984 F775_31022 F775_02978 F775_25386 F775_43794 F775_29816 F775_32505 F775_29056 F775_28312 F775_42397 F775_16563 F775_25612 F775_27344 F775_43740 F775_14475 F775_17379 F775_31924 F775_52694 F775_00058 F775_26731
F775_21357 F775_03853 F775_17073 F775_24571 F775_33227 F775_13463 F775_27878 F775_09543 F775_18242 F775_05315 F775_25213 F775_01583 F775_42984 F775_10953 F775_27371 F775_02200 F775_05717 F775_09688 F775_09136 F775_29941 F775_07780 F775_43292 F775_23725 F775_31925 F775_42458
F775_21585 F775_08222 F775_17840 F775_14009 F775_02936 F775_20985 F775_17386 F775_52329 F775_42561 F775_06920 F775_10448 F775_02693 F775_01421 F775_26926 F775_07702 F775_15008 F775_30374 F775_31239 F775_03618 F775_04747 F775_12334 F775_01919 F775_27226 F775_12218 F775_16582
F775_30357 F775_03491 F775_27991 F775_08096 F775_16067 F775_30870 F775_19905 F775_31250 F775_17920 F775_00136 F775_02702 F775_05183 F775_44038 F775_27127 F775_10812 F775_07192 F775_29549 F775_10096 F775_19432 F775_00327 F775_04495 F775_18759 F775_11233 F775_22080 F775_03080
F775_31937 F775_27418 F775_10285 F775_24052 F775_22802 F775_04470 F775_14483 F775_00882 F775_42829 F775_42522 F775_16690 F775_24022 F775_10994 F775_28397 F775_28196 F775_26115 F775_20459 F775_26306 F775_25100 F775_24656 F775_23577 F775_43177 F775_21497 F775_28998 F775_28900
F775_27855 F775_20452 F775_14562 F775_01718 F775_20760 F775_32364 F775_43963 F775_01486 F775_19195 F775_04558 F775_13810 F775_25445 F775_14444 F775_29298 F775_29252 F775_00987 F775_30235 F775_11974 F775_01849 F775_23158 F775_26924 F775_42479 F775_26849 F775_17202 F775_27216
F775_21533 F775_00412 F775_42670 F775_29115 F775_10015 F775_28949 F775_22987 F775_29487 F775_09080 F775_42453 F775_16378 F775_10763 F775_18974 F775_52528 F775_08646 F775_12720 F775_24870 F775_03044 F775_08802 F775_09309 F775_20380 F775_02628 F775_28316 F775_04767 F775_21926
F775_12691 F775_19649 F775_22445 F775_21465 F775_15028 F775_25415 F775_19008 F775_24182 F775_26140 F775_14416 F775_11236 F775_11491 F775_11706 F775_30930 F775_32447 F775_08818 F775_06806 F775_19997 F775_13334 F775_13740 F775_21289 F775_08958 F775_28076 F775_31625 F775_30392
F775_09933 F775_09313 F775_13261 F775_16678 F775_28712 F775_11271 F775_32111 F775_02370 F775_11381 F775_29933 F775_01442 F775_13734 F775_32043 F775_18758 F775_23429 F775_01167 F775_27817 EPlATAG00000000106 F775_15928 F775_22019 F775_27091 F775_06734 F775_15388 F775_06027 F775_31266
F775_08901 F775_31860 F775_01569 F775_14188 F775_05934 F775_12186 F775_27611 F775_00113 F775_08216 F775_26658 F775_16699 F775_04249 F775_31449 F775_01434 F775_24837 F775_30469 F775_19728 F775_06832 F775_20991 F775_09126 F775_22782 F775_31635 F775_01525 F775_25427 F775_24212
F775_44040 F775_32119 F775_16406 F775_20124 F775_52160 F775_19012 F775_13638 F775_06741 F775_19140 F775_15548 F775_22027 F775_05827 F775_06841 F775_26674 F775_28772 F775_22086 F775_30657 F775_07991 F775_14779 F775_32757 F775_02960 F775_27235 F775_08275 F775_26167 F775_21888
F775_06242 F775_30244 F775_01689 F775_29669 F775_02260 F775_10131 F775_31143 F775_32093 F775_04871 F775_09822 F775_12373 F775_07854 F775_29582 F775_30417 F775_19038 F775_32067 F775_06674 F775_01985 F775_17981 F775_03687 F775_32152 EPlATAG00000002718 F775_32110 F775_24780 F775_28579
F775_15674 F775_06922 F775_22079 F775_32326 F775_15007 F775_05639 F775_32736 F775_43196 F775_02679 F775_15280 F775_09135 F775_23766 F775_11526 F775_07828 F775_08927 F775_29923 F775_03275 F775_32805 F775_15281 F775_06895 F775_09231 F775_32340 F775_25656 F775_17447 F775_21034
F775_02086 F775_26421 F775_32577 F775_13079 F775_23680 F775_03557 F775_52360 F775_24006 F775_27539 F775_00285 F775_08968 F775_52681 F775_24623 F775_27012 F775_28563 F775_14612 F775_22519 F775_31364 F775_07066 F775_02578 F775_22474 F775_30341 F775_26125 F775_23095 F775_07919
F775_30348 F775_14276 F775_17708 F775_04280 F775_26338 F775_16991 F775_28103 F775_11861 F775_09482 F775_25290 F775_09729 F775_22829 EPlATAG00000001099 F775_06229 F775_08718 F775_27137 F775_07043 F775_28166 F775_09320 F775_29789 F775_10528 F775_23077 F775_10065 F775_20193 F775_08136
F775_17455 F775_16381 F775_02643 F775_24025 F775_23156 F775_32269 F775_11726 F775_20108 F775_12932 F775_29203 F775_03901 F775_29320 F775_13376 F775_31815 F775_23816 F775_06977 F775_29183 F775_04337 F775_18050 F775_32362 F775_30968 F775_22968 F775_21055 F775_09952 F775_05335
F775_31526 F775_44032 F775_21852 F775_02142 F775_24721 F775_27748 F775_19664 F775_26127 F775_09308 F775_32016 F775_20534 F775_27955 F775_09774 F775_32072 F775_24014 F775_31104 F775_43161 F775_00076 F775_43069 F775_10540 F775_20322 F775_07598 F775_06604 F775_20968 F775_08295
F775_30082 F775_05917 F775_02783 F775_15726 F775_27864 F775_15983 F775_19790 F775_09301 F775_06952 F775_19161 F775_22000 F775_21083 F775_14606 F775_22469 F775_03243 F775_05913 F775_05376 F775_11486 F775_14820 F775_43954 F775_27561 F775_43769 F775_32942 F775_30179 F775_10884
F775_11342 F775_03714 F775_24975 F775_31754 F775_20074 F775_27688 F775_22253 F775_13928 F775_14177 F775_17707 F775_25645 F775_07546 F775_21517 F775_01251 F775_30128 F775_25355 F775_16933 F775_02779 F775_44021 F775_18672 F775_20308 F775_30317 F775_28492 F775_32877 F775_30939
F775_22376 F775_24668 F775_07122 F775_02922 F775_05291 F775_29553 F775_26088 F775_22775 F775_52673 F775_26817 F775_12705 F775_09173 F775_10926 F775_25144 F775_07376 F775_33283 F775_32530 F775_20867 F775_06459 F775_14884 F775_23380 F775_01515 F775_43686 F775_18209 F775_24878
F775_09960 F775_20615 F775_17957 F775_01666 F775_28505 F775_02443 F775_12125 F775_07600 F775_02241 EPlATAG00000001738 F775_00385 F775_43328 F775_31864 F775_10696 F775_25679 F775_07429 F775_02708 F775_18849 F775_09075 F775_11119 F775_16564 F775_27565 F775_22396 F775_11116 F775_09875
F775_23414 F775_32006 F775_23715 F775_05305 F775_24560 F775_11344 F775_15122 F775_04043 F775_30741 F775_02396 F775_04750 F775_30268 F775_52540 F775_00920 F775_23834 F775_16135 F775_14431 F775_18076 F775_24840 F775_01015 F775_08546 F775_18319 F775_25043 F775_16560 F775_16286
F775_31905 F775_13485 F775_07802 F775_24346 F775_08058 F775_07482 F775_08970 F775_00992 F775_30280 F775_14360 F775_25833 F775_06541 F775_23724 F775_25789 F775_17581 F775_24418 F775_05887 F775_04403 F775_01991 F775_19606 F775_21237 F775_10084 F775_00652 F775_27901 F775_11325
F775_26726 F775_07525 F775_43615 F775_21682 F775_03216 F775_20546 F775_23055 F775_32442 F775_26981 F775_15407 F775_18817 F775_04468 F775_26555 F775_04271 F775_24553 F775_28635 F775_15315 F775_30388 F775_17865 F775_21732 F775_28289 F775_18286 F775_26618 F775_27926 F775_25443
F775_17012 F775_06362 F775_26035 F775_10123 EPlATAG00000000089 F775_43438 F775_32546 F775_17188 F775_10083 F775_00247 F775_11144 F775_05284 F775_20645 F775_03675 F775_14172 F775_30800 F775_43003 F775_21165 F775_32968 F775_08440 F775_29164 F775_42628 F775_27064 F775_24809 F775_09680
F775_12616 F775_11732 F775_30399 F775_30823 F775_17083 F775_32586 F775_26511 F775_05586 F775_13112 F775_07100 F775_13680 F775_42525 F775_12410 F775_05918 F775_30927 F775_14668 F775_20495 F775_25775 F775_25469 F775_06808 F775_21336 F775_01601 F775_04768 F775_09616 F775_27200
F775_08307 F775_09614 F775_31275 F775_01038 F775_18843 F775_29034 F775_27641 F775_28518 F775_14924 F775_06719 F775_13232 F775_12815 F775_20215 F775_17117 F775_32026 F775_17263 F775_01818 F775_18540 F775_19562 F775_06833 F775_24574 F775_15357 F775_01892 F775_24654 F775_31852
F775_01444 F775_03847 F775_08247 F775_14689 F775_03203 F775_10246 F775_32529 F775_11608 F775_03377 F775_13319 F775_23397 F775_13011 F775_24312 F775_09155 F775_23447 F775_11020 F775_27723 F775_27785 F775_05009 F775_26243 F775_43076 F775_22208 F775_16144 F775_08190 F775_14129
F775_22232 F775_03775 F775_20296 F775_16361 F775_17970 F775_06444 F775_15769 F775_29045 F775_05037 F775_15364 F775_15033 F775_20275 F775_27513 F775_09577 F775_23755 F775_02472 F775_15352 F775_08278 F775_05595 F775_26805 F775_25334 F775_03796 F775_02022 F775_27191 F775_27643
F775_12065 F775_12511 F775_10242 F775_07871 F775_10594 F775_23154 F775_01034 F775_00737 F775_07049 F775_31622 F775_04872 F775_21284 F775_26597 F775_18390 F775_15147 F775_17946 F775_17866 F775_31618 F775_32070 F775_30483 F775_52289 F775_11702 F775_32237 F775_52653 F775_12014
F775_27677 F775_01208 F775_20477 F775_29880 F775_12864 F775_18894 F775_07449 F775_32652 F775_17323 F775_03470 F775_29634 F775_05012 F775_05451 F775_03895 F775_18784 F775_10813 F775_04886 F775_18391 F775_27893 F775_07499 F775_43648 F775_00305 F775_12615 F775_42384 F775_10269
F775_28787 F775_13522 F775_31776 F775_09845 F775_07700 F775_12938 F775_25942 F775_22187 F775_12315 F775_31727 F775_18373 F775_18998 F775_15023 F775_32555 F775_22020 F775_00681 F775_22777 F775_10059 F775_31793 F775_22016 F775_14899 F775_29664 F775_10752 F775_01094 F775_12997
F775_05985 F775_07198 F775_23066 F775_30273 F775_18048 F775_14549 F775_26710 F775_04092 F775_26402 F775_03929 F775_52640 F775_11232 F775_27357 F775_30032 F775_16030 F775_24494 F775_15376 F775_02621 F775_12884 F775_09008 F775_12297 F775_24503 F775_42674 F775_29952 F775_05302
F775_32292 F775_26755 F775_10072 F775_08178 F775_02275 F775_02105 F775_25537 F775_04574 F775_26252 F775_23758 F775_27046 F775_22817 F775_52502 F775_13764 F775_30201 F775_43054 F775_13957 F775_10201 F775_12110 F775_07264 F775_06109 F775_10230 F775_22198 F775_04498 F775_07342
F775_27532 F775_05574 F775_05205 F775_23513 F775_04295 F775_05890 F775_33162 F775_20222 F775_18219 F775_33299 F775_29443 F775_22313 F775_29835 F775_16939 F775_17145 F775_24284 F775_06552 F775_24890 F775_06052 F775_26192 F775_28746 F775_25804 F775_32058 F775_26547 F775_19234
F775_03960 F775_28732 F775_17716 F775_52621 F775_26408 F775_00705 F775_01049 F775_30493 F775_05459 F775_32083 F775_19870 F775_09775 F775_06658 F775_14413 F775_15953 F775_31476 F775_00593 F775_07164 F775_23342 F775_33115 F775_17524 F775_32804 F775_07413 F775_31500 F775_06918
F775_28038 F775_15825 F775_25516 F775_03851 F775_18164 F775_04516 F775_00937 F775_19356 F775_20537 F775_18713 F775_43362 F775_01582 F775_00640 F775_16059 F775_18804 F775_12704 F775_26206 F775_08229 F775_27703 F775_42334 F775_08340 F775_22733 F775_18820 F775_02998 F775_06589
F775_17151 F775_02548 F775_29465 F775_05759 F775_28192 F775_30933 F775_28759 F775_20342 F775_28230 F775_20461 F775_17007 F775_05847 F775_30951 EPlATAG00000000280 F775_08572 F775_30151 F775_14015 F775_17454 F775_26198 F775_29136 F775_18014 F775_18322 F775_20341 F775_08877 F775_19745
F775_14969 F775_30791 F775_27439 F775_15184 F775_29068 F775_11967 F775_29225 F775_16080 F775_10117 F775_28057 F775_05131 F775_27724 F775_27413 F775_05366 F775_01021 F775_23802 F775_04056 F775_09621 F775_33271 F775_08159 F775_30414 F775_32429 F775_02144 F775_33198 F775_20654
F775_11834 F775_06104 F775_19620 F775_18624 F775_03266 F775_08805 F775_52627 F775_30553 F775_32816 F775_08394 F775_25970 EPlATAG00000000869 F775_01470 F775_09017 F775_06646 F775_01926 F775_27412 F775_08774 F775_19292 F775_03925 F775_19575 F775_30573 F775_17564 F775_02653 F775_11883
F775_19635 F775_08524 F775_31772 F775_18739 F775_08740 F775_07565 F775_26045 F775_23113 F775_13194 F775_23369 F775_09004 F775_14859 F775_19098 F775_12224 F775_26323 F775_10699 F775_04550 F775_23732 F775_06228 F775_11264 F775_32373 F775_11601 F775_30407 EPlATAG00000001751 F775_02032
F775_21330 F775_04475 F775_32114 F775_32351 F775_23974 F775_15700 F775_14142 F775_10833 F775_07211 F775_15721 F775_22055 F775_02659 F775_01118 F775_16124 F775_18809 F775_52241 F775_02574 F775_43232 F775_11780 F775_05279 F775_15924 F775_14967 F775_32210 F775_26912 F775_03975
F775_31940 F775_01863 F775_30749 F775_05498 F775_10044 F775_30833 F775_09752 F775_26081 F775_31563 F775_11516 F775_21483 F775_05512 F775_03799 F775_05097 F775_31434 F775_18525 F775_17070 F775_43075 F775_02035 F775_28104 F775_11084 F775_31671 F775_08773 F775_14918 F775_31901
F775_28658 F775_16937 F775_00561 F775_05669 F775_22900 F775_03057 F775_42273 F775_07981 F775_43672 F775_12865 F775_20332 F775_29954 F775_28346 F775_31846 F775_16859 F775_11042 F775_04183 F775_52577 F775_05287 F775_03084 F775_22597 F775_03897 F775_25717 F775_16963 F775_26821
F775_20486 F775_26654 F775_07218 F775_25077 F775_25219 F775_32649 F775_52688 F775_15120 F775_32180 F775_04301 F775_08725 F775_02954 F775_01419 F775_25409 F775_14252 F775_04620 F775_23697 F775_29768 F775_11916 F775_16766 F775_26270 F775_05695 F775_31236 F775_25189 F775_19533
F775_16034 F775_29594 F775_44010 F775_16184 F775_29839 F775_42296 F775_01076 F775_43350 F775_06554 F775_11843 F775_25233 F775_06885 F775_28024 F775_29224 F775_01779 F775_07340 F775_01576 F775_42528 F775_11147 EPlATAG00000001817 F775_18887 EPlATAG00000000590 F775_31569 F775_00032 F775_31492
F775_20040 F775_01824 F775_28000 F775_05088 F775_27633 F775_14713 F775_30965 F775_32359 F775_03887 F775_26026 F775_14432 F775_28263 F775_14700 F775_24151 F775_08620 F775_31248 F775_23852 F775_04034 F775_15971 F775_18458 F775_10007 F775_12690 F775_13173 F775_26584 F775_29483
F775_21902 F775_03168 F775_08610 F775_03707 F775_27466 F775_10417 F775_32270 F775_05752 F775_01355 F775_05470 F775_02838 F775_18913 F775_04309 F775_06893 F775_16550 F775_07737 F775_04069 F775_27029 F775_04139 F775_31765 F775_32650 EPlATAG00000000990 F775_11694 F775_00399 F775_31549
F775_43071 F775_32955 F775_32609 F775_19594 F775_19072 F775_05534 F775_12177 F775_09042 F775_12930 F775_21800 F775_42371 F775_04108 F775_30948 F775_07541 F775_43111 F775_04465 F775_15861 F775_19926 F775_23500 F775_28638 F775_26239 F775_13713 F775_30883 F775_22667 F775_02588
F775_20589 F775_43255 F775_23034 F775_06631 F775_08608 F775_04915 F775_43153 F775_05750 F775_07356 F775_25923 F775_09844 F775_18932 F775_22793 F775_27105 F775_23976 F775_25191 F775_30781 F775_52106 F775_22603 F775_03835 F775_08325 F775_26048 F775_26385 F775_19826 F775_22280
F775_02725 F775_18466 F775_22734 F775_20331 F775_28582 F775_26393 F775_30311 F775_32306 F775_33163 F775_18256 F775_02636 F775_02081 F775_22729 F775_31103 F775_20836 F775_42820 F775_24967 F775_24370 F775_19985 F775_43857 F775_05819 F775_18202 F775_10168 F775_12189 F775_04462
F775_06963 F775_20015 F775_29394 F775_08513 F775_26781 F775_32300 F775_32223 F775_03648 F775_26210 F775_32710 F775_00686 F775_28409 F775_27592 F775_04554 F775_20239 F775_12090 F775_21239 F775_20848 F775_31767 F775_00173 F775_06988 F775_25592 F775_00089 F775_32185 F775_04713
F775_28884 F775_08077 F775_26612 F775_22918 F775_00360 F775_00449 F775_06295 F775_06602 F775_17525 F775_02421 F775_07309 F775_52264 F775_25760 F775_29957 F775_16199 F775_16584 F775_20048 F775_23580 F775_24733 F775_08342 F775_10009 F775_26110 F775_21262 F775_22207 F775_28904
F775_14008 F775_07010 EPlATAG00000001018 F775_07185 F775_21826 F775_52727 F775_15564 F775_09331 F775_01891 F775_25477 F775_26534 F775_09548 F775_03575 F775_05358 F775_02432 F775_14794 F775_01209 F775_04393 F775_08603 F775_13330 F775_30709 F775_16009 F775_01480 F775_10566 F775_17555
F775_14313 F775_13164 F775_13133 F775_32399 F775_08854 F775_26003 F775_15052 F775_22744 F775_52724 F775_08467 F775_18426 F775_00806 F775_22393 F775_03056 F775_22983 F775_09655 F775_08018 F775_28839 F775_06335 F775_05977 F775_13145 F775_02448 F775_29347 F775_25268 F775_26808
F775_22041 F775_17566 F775_03528 F775_09417 F775_32854 F775_00382 F775_43276 F775_20328 F775_31879 F775_29388 F775_15309 F775_19458 F775_28522 F775_32960 F775_42622 F775_04052 F775_01706 F775_27468 F775_32572 F775_52201 F775_00873 F775_42691 F775_31390 F775_43647 F775_27974
F775_09496 F775_16243 F775_20887 F775_01705 F775_30316 F775_08991 F775_27969 F775_27279 F775_15840 F775_15667 F775_11719 F775_05489 F775_05575 F775_21118 F775_06399 F775_05464 F775_22047 F775_12362 F775_03110 F775_19572 F775_07155 F775_31111 F775_00339 F775_12860 F775_10148
F775_10281 F775_32823 F775_00601 F775_08266 F775_08873 F775_06167 F775_21530 F775_06258 F775_28433 F775_03981 F775_29578 F775_00948 F775_10189 F775_31843 F775_17216 F775_05514 F775_11222 F775_20992 F775_30627 F775_43997 F775_31624 F775_02737 F775_01735 F775_19241 F775_00974
F775_32307 F775_42970 F775_17567 F775_10545 F775_04048 F775_30886 F775_01771 F775_42997 F775_04103 F775_52518 F775_24777 F775_12559 F775_29066 F775_31538 F775_08611 F775_00567 F775_23964 F775_03439 F775_03519 F775_31714 F775_28651 F775_00871 F775_03940 F775_07841 F775_07255
F775_11628 F775_09082 F775_15468 F775_00469 F775_10590 F775_52122 F775_07301 F775_24934 F775_22628 F775_28730 F775_16990 F775_03286 F775_18430 F775_16112 F775_02240 F775_32929 F775_08084 F775_10877 F775_10268 F775_32997 F775_07033 F775_16706 F775_04438 F775_07984 F775_10262
F775_31009 F775_31631 F775_52576 F775_00071 F775_08425 F775_16172 F775_22685 F775_07269 F775_00751 F775_08194 F775_26475 F775_29453 F775_11800 F775_28078 F775_19805 F775_09116 F775_29934 F775_08356 F775_03995 F775_06613 F775_19701 F775_28152 F775_21993 F775_25695 F775_32617
F775_27733 F775_18805 F775_28745 F775_23723 F775_15750 F775_07369 F775_29069 F775_01392 F775_29898 F775_19394 F775_52068 F775_26604 F775_19566 F775_32515 F775_06784 F775_52139 F775_17523 F775_18563 F775_31991 F775_21069 F775_31071 F775_06810 F775_14420 F775_03419 F775_21789
